D-ribose degradation in Lachnoanaerobaculum umeaense

Class: Carbohydrate metabolism. Proteins placed by automatic annotation (unreviewed entries).

Sub-pathway: D-ribose 5-phosphate from beta-D-ribopyranose
Step 2 of 2: ribokinase (EC 2.7.1.15). Genes: rbsK (D4A81_01020, A0A385PXH7)
  D-ribose + ATP = D-ribose 5-phosphate + ADP + H(+) [RHEA:13697]
